UMP biosynthesis via de novo pathway in Negativicoccus succinicivorans

Class: Pyrimidine metabolism. Proteins placed by automatic annotation (unreviewed entries).

Sub-pathway: (S)-dihydroorotate from bicarbonate
Step 1 of 3: carbamoyl-phosphate synthase (glutamine-hydrolyzing) (EC 6.3.5.5); glutaminase (EC 3.5.1.2). Genes: carA (HNR45_000624, A0A841QYA8)
  hydrogencarbonate + L-glutamine + 2 ATP + H2O = carbamoyl phosphate + L-glutamate + 2 ADP + phosphate + 2 H(+) [RHEA:18633]
  L-glutamine + H2O = L-glutamate + NH4(+) [RHEA:15889]
Step 1 of 3: carbamoyl-phosphate synthase (glutamine-hydrolyzing) (EC 6.3.5.5); carbamoyl-phosphate synthase (ammonia) (EC 6.3.4.16). Genes: carB (HNR45_000625, A0A841R115)
  hydrogencarbonate + L-glutamine + 2 ATP + H2O = carbamoyl phosphate + L-glutamate + 2 ADP + phosphate + 2 H(+) [RHEA:18633]
  hydrogencarbonate + NH4(+) + 2 ATP = carbamoyl phosphate + 2 ADP + phosphate + 2 H(+) [RHEA:18029]
Step 2 of 3: aspartate carbamoyltransferase (EC 2.1.3.2). Genes: pyrB (HNR45_000622, A0A841R4X3)
  carbamoyl phosphate + L-aspartate = N-carbamoyl-L-aspartate + phosphate + H(+) [RHEA:20013]
Step 3 of 3: dihydroorotase (EC 3.5.2.3). Genes: pyrC (HNR45_000623, A0A841R1F5)
  (S)-dihydroorotate + H2O = N-carbamoyl-L-aspartate + H(+) [RHEA:24296]

Sub-pathway: UMP from orotate
Step 1 of 2: orotate phosphoribosyltransferase (EC 2.4.2.10). Genes: pyrE (HNR45_000686, A0A841R1L4)
  orotidine 5'-phosphate + diphosphate = orotate + 5-phospho-alpha-D-ribose 1-diphosphate [RHEA:10380]
Step 2 of 2: orotidine-5'-phosphate decarboxylase (EC 4.1.1.23). Genes: pyrF (HNR45_000687, A0A841QYG4)
  orotidine 5'-phosphate + H(+) = UMP + CO2 [RHEA:11596]

Not placed at a step:
Member. Genes: pyrD (HNR45_000627, A0A841R392)
  (S)-dihydroorotate + A = orotate + AH2 [RHEA:18073]
Other members. Genes: pyrK (HNR45_000626, A0A841R1C8)
